L-isoleucine biosynthesis in Lentzea jiangxiensis

Class: Amino-acid biosynthesis. Proteins placed by automatic annotation (unreviewed entries).

Sub-pathway: 2-oxobutanoate from L-threonine
Step 1 of 1: threonine ammonia-lyase (EC 4.3.1.19). Genes: ilvA (SAMN05421507_10570, A0A1H0PI47)
  L-threonine = 2-oxobutanoate + NH4(+) [RHEA:22108]

Sub-pathway: 2-oxobutanoate from pyruvate
Step 1 of 3: (R)-citramalate synthase (EC 2.3.3.21). Genes: SAMN05421507_101972 (A0A1H0FXM3)
  pyruvate + acetyl-CoA + H2O = (3R)-citramalate + CoA + H(+) [RHEA:19045]

Sub-pathway: L-isoleucine from 2-oxobutanoate
Step 1 of 4: acetolactate synthase (EC 2.2.1.6). Genes: SAMN05421507_101962 (A0A1H0FWW6), SAMN05421507_101961 (A0A1H0FX39), SAMN05421507_111181 (A0A1H0U813)
  2 pyruvate + H(+) = (2S)-2-acetolactate + CO2 [RHEA:25249]
Step 2 of 4: ketol-acid reductoisomerase (NADP(+)) (EC 1.1.1.86); ketol-acid reductoisomerase [NAD(P)(+)] (EC 1.1.1.383). Genes: ilvC (SAMN05421507_101963, A0A1H0FX72)
  (2R)-2,3-dihydroxy-3-methylbutanoate + NADP(+) = (2S)-2-acetolactate + NADPH + H(+) [RHEA:22068]
  (2R,3R)-2,3-dihydroxy-3-methylpentanoate + NADP(+) = (S)-2-ethyl-2-hydroxy-3-oxobutanoate + NADPH + H(+) [RHEA:13493]
Step 3 of 4: dihydroxy-acid dehydratase (EC 4.2.1.9). Genes: ilvD (SAMN05421507_101958, A0A1H0FWI3)
  (2R)-2,3-dihydroxy-3-methylbutanoate = 3-methyl-2-oxobutanoate + H2O [RHEA:24809]
  (2R,3R)-2,3-dihydroxy-3-methylpentanoate = (S)-3-methyl-2-oxopentanoate + H2O [RHEA:27694]
Step 3 of 4: dihydroxy-acid dehydratase (EC 4.2.1.9). Genes: ilvD (SAMN05421507_12421, A0A1H0WVB9)
  (2R,3R)-2,3-dihydroxy-3-methylpentanoate = (S)-3-methyl-2-oxopentanoate + H2O [RHEA:27694]
  (2R)-2,3-dihydroxy-3-methylbutanoate = 3-methyl-2-oxobutanoate + H2O [RHEA:24809]
Step 4 of 4: branched-chain-amino-acid transaminase (EC 2.6.1.42). Genes: SAMN05421507_12356 (A0A1H0WTZ7)
  L-leucine + 2-oxoglutarate = 4-methyl-2-oxopentanoate + L-glutamate [RHEA:18321]
  L-valine + 2-oxoglutarate = 3-methyl-2-oxobutanoate + L-glutamate [RHEA:24813]
  L-isoleucine + 2-oxoglutarate = (S)-3-methyl-2-oxopentanoate + L-glutamate [RHEA:24801]
Step 4 of 4: branched-chain-amino-acid transaminase (EC 2.6.1.42). Genes: SAMN05421507_111229 (A0A1H0UBF7)
  L-valine + 2-oxoglutarate = 3-methyl-2-oxobutanoate + L-glutamate [RHEA:24813]
  L-isoleucine + 2-oxoglutarate = (S)-3-methyl-2-oxopentanoate + L-glutamate [RHEA:24801]
  L-leucine + 2-oxoglutarate = 4-methyl-2-oxopentanoate + L-glutamate [RHEA:18321]
